Selenocysteinyl-tRNA(Sec) biosynthesis in Mycobacterium aquaticum

Class: Aminoacyl-tRNA biosynthesis. Proteins placed by automatic annotation (unreviewed entries).

Sub-pathway: L-seryl-tRNA(Sec) from L-serine and tRNA(Sec)
Step 1 of 1: serine--tRNA ligase (EC 6.1.1.11). Genes: serS (BST13_32555, A0A1X0A786)
  tRNA(Ser) + L-serine + ATP = L-seryl-tRNA(Ser) + AMP + diphosphate + H(+) [RHEA:12292]
  tRNA(Sec) + L-serine + ATP = L-seryl-tRNA(Sec) + AMP + diphosphate + H(+) [RHEA:42580]

Sub-pathway: selenocysteinyl-tRNA(Sec) from L-seryl-tRNA(Sec) (bacterial route)
Step 1 of 1: L-seryl-tRNA(Sec) selenium transferase (EC 2.9.1.1). Genes: selA (BST13_08990, A0A1X0B603)
  L-seryl-tRNA(Sec) + selenophosphate + H(+) = L-selenocysteinyl-tRNA(Sec) + phosphate [RHEA:22728]
